Alternate Carbon Metabolism in Litorimicrobium taeanense DSM 22007
Subsystem of EMBL GEMs Litorimicrobium taeanense DSM 22007, a genome-scale metabolic model of Litorimicrobium taeanense DSM 22007. It holds 76 reactions and 76 genes.
The model file names no subsystems; reactions are grouped by the subsystem or pathway that their identifiers have in BiGG, VMH, KEGG or MetaCyc, so a group may be only a fragment of its pathway.

- (S)-Propane-1,2-diol [extracellular space] ⇌ (S)-Propane-1,2-diol [cytosol]. S-Propane-1,2-diol facilitated transport, no gene assigned.
- H+ + L-Lactaldehyde + NADH ⇌ (S)-Propane-1,2-diol + NAD+ in the cytosol. Lacaldehyde reductase (S-propane-1,2-diol forming) (EC 1.1.1.77), encoded by WP_090271076.1.
- H2O + 2-Hydroxyhepta-2-4-dienedioate → 2,4-Dihydroxyhept-2-enedioate in the cytosol. 2hh24dd hydratase, encoded by WP_090268440.1.
- 2,4-Dihydroxyhept-2-enedioate → Pyruvate + Succinic semialdehyde in the cytosol. 2,4-dihydroxyhept-2-ene-1,7-dioic acid aldolase (EC 4.1.2.52), encoded by WP_090269278.1.
- Methylisocitrate ⇌ Pyruvate + Succinate in the cytosol. Methylisocitrate lyase (EC 4.1.3.30), encoded by WP_090267189.1.
- Succinyl-CoA + 3-Methylbutanoic acid ⇌ Succinate + Isovaleryl-CoA in the cytosol. 3-oxoacid CoA-transferase (Succinyl-CoA: 3-methylbutanoate), encoded by WP_090270217.1.
- 4-Methyl-2-oxopentanoate + CoA + Ferredoxin (oxidized form 4:2) ⇌ CO2 + H+ + Isovaleryl-CoA + Ferredoxin (reduced form 4:2) in the cytosol. 4-methyl-2-oxopentaoate dehydrogenase (ferredoxin), no gene assigned.
- (S)-3-Methyl-2-oxopentanoate + CoA + Ferredoxin (oxidized form 4:2) ⇌ CO2 + H+ + 2-Methylbutanoyl-CoA + Ferredoxin (reduced form 4:2) in the cytosol. 3-methyl-2-oxopentanoate dehydrogenase (ferredoxin), no gene assigned.
- Propanoyl-CoA + Succinate → Propionate (n-C3:0) + Succinyl-CoA in the cytosol. Propanoyl-CoA: succinate CoA-transferase (EC 2.8.3.1), encoded by WP_090270217.1.
- ATP + CoA + Propionate (n-C3:0) → ADP + Phosphate + Propanoyl-CoA in the cytosol. Acetate-CoA ligase (ADP-forming) (EC 6.2.1.13), encoded by WP_090269664.1.
- Succinyl-CoA → (S)-Methylmalonyl-CoA in the cytosol. Methylmalonyl-CoA mutase, encoded by WP_090269522.1.
- H+ + (S)-Methylmalonyl-CoA → CO2 + Propanoyl-CoA in the cytosol. Methylmalonyl-CoA decarboxylase (EC 4.1.1.9), no gene assigned.
- (R)-Methylmalonyl-CoA ⇌ (S)-Methylmalonyl-CoA in the cytosol. Methylmalonyl-CoA epimerase (EC 5.1.99.1), encoded by WP_090268215.1 or WP_090268654.1.
- Succinyl-CoA → (R)-Methylmalonyl-CoA in the cytosol. Methylmalonyl-CoA mutase (EC 5.4.99.2), encoded by WP_090269522.1.
- 3-hydroxycinnamic acid + H+ + NADH + O2 → 2,3-dihydroxicinnamic acid + H2O + NAD+ in the cytosol. 3-hydroxycinnamate hydroxylase (EC 1.14.13.127), encoded by WP_090269276.1.
- 2,3-dihydroxicinnamic acid + O2 → H+ + 2-hydroxy-6-ketononatrienedioate in the cytosol. 2,3-dihydroxycinnamate 1,2-dioxygenase (EC 1.13.11.16), no gene assigned.
- H2O + 2-hydroxy-6-ketononatrienedioate → Fumarate + H+ + 2-Oxopent-4-enoate in the cytosol. 2-hydroxy-6-ketononotrienedioate hydrolase (EC 3.7.1.14), encoded by WP_090270742.1.
- H2O + 2-Oxopent-4-enoate → 4-Hydroxy-2-oxopentanoate in the cytosol. 2-oxopent-4-enoate hydratase (EC 4.2.1.80), encoded by WP_090268440.1 or WP_090270719.1.
- 4-Hydroxy-2-oxopentanoate → Acetaldehyde + Pyruvate in the cytosol. 4-hydroxy-2-oxopentanoate aldolase (EC 4.1.3.39), encoded by WP_090270721.1.
- Acetaldehyde + H2O + NAD+ → Acetate + 2 H+ + NADH in the cytosol. Aldehyde dehydrogenase (acetaldehyde, NAD) (EC 1.2.1.5), encoded by WP_090268617.1 or WP_090268709.1 or WP_090268861.1 or WP_090270724.1 or WP_090271076.1 or (WP_090268861.1 and WP_090271076.1).
- Acetaldehyde + H2O + NADP+ → Acetate + 2 H+ + NADPH in the cytosol. Aldehyde dehydrogenase (acetaldehyde, NADP) (EC 1.2.1.5), encoded by WP_090268861.1.
- 3-(3-hydroxy-phenyl)propionate + H+ + NADH + O2 → 3-(2,3-Dihydroxyphenyl)propanoate + H2O + NAD+ in the cytosol. 3-(3-hydroxy-phenyl)propionate hydroxylase (EC 1.14.13.127), encoded by WP_090269276.1.
- 3-(2,3-Dihydroxyphenyl)propanoate + O2 → H+ + 2-Hydroxy-6-oxonona-2,4-diene-1,9-dioate in the cytosol. 2,3-dihydroxypheylpropionate 1,2-dioxygenase (EC 1.13.11.16), no gene assigned.
- H2O + 2-Hydroxy-6-oxonona-2,4-diene-1,9-dioate → H+ + 2-Oxopent-4-enoate + Succinate in the cytosol. 2-hydroxy-6-ketonona-2,4-dienedioic acid hydrolase (EC 3.7.1.14), encoded by WP_090270742.1.
- 5-Dehydro-D-gluconate + H+ + NADPH ⇌ D-Gluconate + NADP+ in the cytosol. 5-dehydro-D-gluconate reductase (EC 1.1.1.69), encoded by WP_090268632.1 or WP_090270483.1.
- D-Ribulose 5-phosphate ⇌ D-Arabinose 5-phosphate in the cytosol. Arabinose-5-phosphate isomerase (EC 5.3.1.13), encoded by WP_090271021.1 or WP_090271350.1.
- D-Glyceraldehyde + H+ + NADH ⇌ Glycerol + NAD+ in the cytosol. Alcohol dehydrogenase (glycerol) (EC 1.1.1.72), encoded by WP_090268827.1 or WP_090269478.1.
- ATP + Glycerol → ADP + Glycerol 3-phosphate + H+ in the cytosol. Glycerol kinase (EC 2.7.1.30), encoded by WP_090269562.1.
- Glycerol 3-phosphate + NADP+ ⇌ Dihydroxyacetone phosphate + H+ + NADPH in the cytosol. Glycerol-3-phosphate dehydrogenase (NADP) (EC 1.1.1.94), encoded by WP_090270858.1.
- NAD+ + Butanol ⇌ Butanal + H+ + NADH in the cytosol. Alcohol dehydrogenase (butanol) (EC 1.1.1, 1.1.1.-), encoded by WP_090268827.1.
- Butanal + H2O + NAD+ → Butyrate (n-C4:0) + 2 H+ + NADH in the cytosol. Aldehyde dehydrogenase (butanal, NAD), encoded by WP_090268861.1 or WP_090271076.1.
- H2O + NAD+ + Phenylacetaldehyde ⇌ 2 H+ + NADH + Phenylacetic acid in the cytosol. Aldehyde dehydrogenase (phenylacetaldehyde, NAD) (EC 1.2.1.5), encoded by WP_090268828.1.
- ATP + CoA + Phenylacetic acid → AMP + Phenylacetyl-CoA + Diphosphate in the cytosol. Phenylacetate-CoA ligase (EC 6.2.1.30), encoded by WP_090270642.1.
- H+ + NADPH + O2 + Phenylacetyl-CoA → H2O + NADP+ + Ring 1,2-epoxyphenylacetyl-CoA in the cytosol. Ring 1,2-phenylacetyl-CoA epoxidase (NADPH), no gene assigned.
- Ring 1,2-epoxyphenylacetyl-CoA ⇌ 2-oxepin-2(3H)-ylideneacetyl-CoA in the cytosol. Ring 1,2-epoxyphenylacetyl-CoA isomerase (oxepin-CoA forming), encoded by WP_090266867.1.
- 2-oxepin-2(3H)-ylideneacetyl-CoA + 2 H2O + NADP+ → 3-oxo-5,6-dehydrosuberyl-CoA + 2 H+ + NADPH in the cytosol. Oxepin-CoA hydrolase/ 3-oxo-5,6-dehydrosuberyl-CoA semialdehyde dehydrogenase (NADP+), encoded by WP_090268605.1 or WP_090269078.1.
- 3-oxo-5,6-dehydrosuberyl-CoA + CoA → 2,3-dehydroadipyl-CoA + Acetyl-CoA in the cytosol. 3-oxo-5,6-dehydrosuberyl-CoA thiolase (EC 2.3.1.223), encoded by WP_090266867.1 and WP_090270568.1.
- 2,3-dehydroadipyl-CoA + H2O ⇌ (3S)-3-Hydroxyadipyl-CoA in the cytosol. 2,3-dehydroadipyl-CoA hydratase (EC 4.2.1.17), encoded by WP_090268597.1 or WP_090268722.1 or WP_090271235.1.
- (3S)-3-Hydroxyadipyl-CoA + NAD+ ⇌ H+ + NADH + 3-Oxoadipyl-CoA in the cytosol. 3-hydroxyadipyl-CoA dehydrogenase (NAD+) (EC 1.1.1.35), no gene assigned.
- H2O + NADP+ + Propanal → 2 H+ + NADPH + Propionate (n-C3:0) in the cytosol. Aldehyde dehydrogenase (propanal, NADP), encoded by WP_090268861.1.
- Allantoate + 2 H+ + 2 H2O → CO2 + 2 Ammonium + (-)-Ureidoglycolate in the cytosol. Allantoate amidohydrolase (EC 3.5.3.9), encoded by WP_090270659.1.
- D Arabinose ⇌ D-Ribulose in the cytosol. L-fucose isomerase (EC 5.3.1.3), encoded by WP_090270945.1.
- L-Arginine + H2O → L-Citrulline + Ammonium in the cytosol. Arginine deiminase (EC 3.5.3.6), encoded by WP_009820176.1.
- H2O + Cyclic diguanosine monophosphate → H+ + 5-Phosphoguanylyl(3->5)guanosine in the cytosol. 3,5-cyclic-nucleotide phosphodiesterase, encoded by WP_090267428.1 or WP_090267560.1 or WP_090268333.1 or WP_090268995.1 or WP_090270810.1.
- Cytidine + H2O → Cytosine + D-Ribose in the cytosol. Cytidine hydrolase (EC 3.2.2.8), encoded by WP_090267075.1.
- ATP + D-Ribose → ADP + H+ + Alpha-D-Ribose 5-phosphate in the cytosol. Ribokinase (EC 2.7.1.15), encoded by WP_090270904.1.
- Alpha-D-Ribose 1-phosphate ⇌ Alpha-D-Ribose 5-phosphate in the cytosol. Phosphopentomutase (EC 5.4.2, 5.4.2.2, 5.4.2.7), encoded by WP_090269998.1.
- Formyl-CoA + Oxalate ⇌ Formate + Oxalyl-CoA in the cytosol. Formyl-CoA Transferase (EC 2.8.3.16), encoded by WP_090270198.1 or WP_090270571.1.
- Glycerol 2-phosphate + H2O → Glycerol + Phosphate in the cytosol. Glycerol-2-phosphate phosphatase (EC 3.1.3.19), encoded by WP_090268302.1 or WP_090269781.1.
- H+ + Hydroxypyruvate + NADH → (R)-Glycerate + NAD+ in the cytosol. Hydroxypyruvate reductase (NADH) (EC 1.1.1.81), encoded by WP_090268665.1 or WP_090269196.1 or WP_090269371.1 or WP_090270060.1.
- 2-Hydroxy-3-oxopropanoate + H+ + NADH ⇌ (R)-Glycerate + NAD+ in the cytosol. Tartronate semialdehyde reductase (EC 1.1.1.60), encoded by WP_090267399.1 or WP_090268074.1.
- H+ + Hydroxypyruvate + NADPH → (R)-Glycerate + NADP+ in the cytosol. Hydroxypyruvate reductase (NADPH) (EC 1.1.1.81), encoded by WP_090268665.1 or WP_090269196.1.
- H2O + L-Lactaldehyde + NAD+ → 2 H+ + L-Lactate + NADH in the cytosol. Lactaldehyde dehydrogenase (EC 1.2.1.22), encoded by WP_090268709.1 or WP_090268828.1 or WP_090268861.1 or WP_090269478.1 or WP_090271076.1.
- 2-Methylcitrate → Cis-2-Methylaconitate + H2O in the cytosol. 2-methylcitrate dehydratase (EC 4.2.1.79), no gene assigned.
- Cis-2-Methylaconitate + H2O ⇌ Methylisocitrate in the cytosol. 2-methylisocitrate dehydratase (EC 4.2.1.99), encoded by WP_090270383.1.
- Trehalose ⇌ Maltose in the cytosol. Maltose trehalose isomerase (EC 5.4.99.16), encoded by WP_090270480.1.
- 2-Phosphoglycolate + H2O → Glycolate + Phosphate in the cytosol. Phosphoglycolate phosphatase (EC 3.1.3.18), encoded by WP_090269397.1 or WP_090269704.1 or WP_090269843.1.
- Glycolate + Ubiquinone-8 → Glyoxylate + Ubiquinol-8 in the cytosol. Glycolate oxidase, encoded by WP_090268896.1 or (WP_090270583.1 and WP_090270653.1) or (WP_090270583.1 and WP_090270584.1 and WP_090270653.1).
- Glycolate + Menaquinone 8 → Glyoxylate + Menaquinol 8 in the cytosol. Glycolate oxidase, encoded by WP_090268896.1 or (WP_090270583.1 and WP_090270653.1) or (WP_090270583.1 and WP_090270584.1 and WP_090270653.1).
- 2-Demethylmenaquinone 8 + Glycolate → 2-Demethylmenaquinol 8 + Glyoxylate in the cytosol. Glycolate oxidase, encoded by WP_090268896.1 or (WP_090270583.1 and WP_090270653.1) or (WP_090270583.1 and WP_090270584.1 and WP_090270653.1).
- D-Glucose 1-phosphate ⇌ D-Glucose 6-phosphate in the cytosol. Phosphoglucomutase (EC 5.4.2.5), no gene assigned.
- D-Mannose 1-phosphate ⇌ D-Mannose 6-phosphate in the cytosol. Phosphomannomutase (EC 5.4.2.8), encoded by WP_090269201.1 or WP_090270874.1.
- D-Mannose 6-phosphate ⇌ D-Fructose 6-phosphate in the cytosol. Mannose-6-phosphate isomerase (EC 5.3.1.8), encoded by WP_090270874.1.
- D-Fructose 6-phosphate + H2O → D-Fructose + Phosphate in the cytosol. D-fructose 6-phosphate phosphatase, no gene assigned.
- ATP + D-Fructose → ADP + D-Fructose 6-phosphate + H+ in the cytosol. Hexokinase (D-fructose:ATP) (EC 2.7.1.4), encoded by WP_090268886.1.
- 2-Deoxy-D-ribose 1-phosphate ⇌ 2-Deoxy-D-ribose 5-phosphate in the cytosol. Phosphopentomutase 2 (deoxyribose) (EC 5.4.2.7), encoded by WP_090269998.1.
- 2-Deoxy-D-ribose 5-phosphate → Acetaldehyde + Glyceraldehyde 3-phosphate in the cytosol. Deoxyribose-phosphate aldolase (EC 4.1.2.4), encoded by WP_090268862.1.
- UDPglucose ⇌ UDPgalactose in the cytosol. UDPglucose 4-epimerase (EC 5.1.3.2), encoded by WP_090268735.1 or WP_090270553.1 or WP_090270943.1 or WP_090271318.1.
- H2O + Uridine → D-Ribose + Uracil in the cytosol. Uridine hydrolase (EC 3.2.2.3), encoded by WP_090267075.1.
- ATP + L-Xylulose → ADP + H+ + L-Xylulose 5-phosphate in the cytosol. L-xylulokinase (EC 2.7.1.53), no gene assigned.
- L-Xylulose 5-phosphate → L-Ribulose 5-phosphate in the cytosol. L-xylulose 5-phosphate 3-epimerase (EC 5.1.3.22), no gene assigned.
- L-Ribulose 5-phosphate ⇌ D-Xylulose 5-phosphate in the cytosol. L-ribulose-phosphate 4-epimerase (EC 5.1.3.4), encoded by WP_090270843.1.
- Gamma-glutamyl-gamma-butyraldehyde + H2O + NADP+ ⇌ Gamma-glutamyl-gamma aminobutyric acid + 2 H+ + NADPH in the cytosol. Gamma-glutamyl-gamma aminobutyric acid dehydrogenase (EC 1.2.1.-), encoded by WP_090268709.1.
- Gamma-glutamyl-gamma aminobutyric acid + H2O → 4-Aminobutanoate + L-Glutamate in the cytosol. Gamma-glutamyl-gamma-aminobutyric acid hydrolase (EC 3.5.1.94), encoded by WP_090269812.1.
- ATP + L-Glutamate + Putrescine → ADP + Gamma-glutamyl-putrescine + H+ + Phosphate in the cytosol. Gamma glutamyl putrescine synthase (EC 6.3.1.11), encoded by WP_090271385.1.
- Gamma-glutamyl-putrescine + H2O + O2 → Gamma-glutamyl-gamma-butyraldehyde + Hydrogen peroxide + Ammonium in the cytosol. Gamma glutamyl putrescine oxidase, encoded by WP_090271377.1.

Genes: WP_090268440.1, WP_090269276.1, WP_090268632.1, WP_090270483.1, WP_090271021.1, WP_090271350.1, WP_090269664.1, WP_090268827.1, WP_090269478.1, WP_090268828.1, WP_090268617.1, WP_090268709.1, WP_090268861.1, WP_090270724.1, WP_090271076.1, WP_090270659.1, WP_090270945.1, WP_009820176.1, WP_090267428.1, WP_090267560.1, WP_090268333.1, WP_090268995.1, WP_090270810.1, WP_090267075.1, WP_090268597.1, WP_090268722.1, WP_090271235.1, WP_090269278.1, WP_090268862.1, WP_090270198.1, WP_090270571.1, WP_090268302.1, WP_090269781.1, WP_090270858.1, WP_090269812.1, WP_090271377.1, WP_090271385.1, WP_090268896.1, WP_090270583.1, WP_090270653.1, WP_090270584.1, WP_090269562.1, WP_090268886.1, WP_090270742.1, WP_090270721.1, WP_090268665.1, WP_090269196.1, WP_090269371.1, WP_090270060.1, WP_090270874.1, WP_090267189.1, WP_090270383.1, WP_090268215.1, WP_090268654.1, WP_090269522.1, WP_090270480.1, WP_090270217.1, WP_090270719.1, WP_090268605.1, WP_090269078.1, WP_090266867.1, WP_090270568.1, WP_090270642.1, WP_090269397.1, WP_090269704.1, WP_090269843.1, WP_090269201.1, WP_090269998.1, WP_090270904.1, WP_090270843.1, WP_090267399.1, WP_090268074.1, WP_090268735.1, WP_090270553.1, WP_090270943.1, WP_090271318.1